Organism: Falsiruegeria litorea R37. Proteins placed by automatic annotation (unreviewed entries).

Sub-pathway: dimethylallyl diphosphate from (2E)-4-hydroxy-3-methylbutenyl diphosphate
Step 1 of 1: 4-hydroxy-3-methylbut-2-enyl diphosphate reductase (EC 1.17.7.4). Genes: ispH (TRL7639_00621, A0A1Y5RNY6)
  isopentenyl diphosphate + 2 oxidized [2Fe-2S]-[ferredoxin] + H2O = (2E)-4-hydroxy-3-methylbut-2-enyl diphosphate + 2 reduced [2Fe-2S]-[ferredoxin] + 2 H(+) [RHEA:24488]
  dimethylallyl diphosphate + 2 oxidized [2Fe-2S]-[ferredoxin] + H2O = (2E)-4-hydroxy-3-methylbut-2-enyl diphosphate + 2 reduced [2Fe-2S]-[ferredoxin] + 2 H(+) [RHEA:24825]

Sub-pathway: dimethylallyl diphosphate from isopentenyl diphosphate
Step 1 of 1: isopentenyl-diphosphate Delta-isomerase (EC 5.3.3.2). Genes: idi (TRL7639_00109, A0A1Y5R9C4)
  isopentenyl diphosphate = dimethylallyl diphosphate [RHEA:23284]

Pathway: dimethylallyl diphosphate biosynthesis (isoprenoid biosynthesis) in Falsiruegeria litorea R37.
